Non-homologous end-joining - Leishmania martiniquensis
KEGG pathway lmat03450
Organism: Leishmania martiniquensis (Eukaryotes > Protists > Euglenozoa > Kinetoplasts)
Genes are placed on KEGG's reference pathway by orthology. The organism may not use every step.
Class: Genetic Information Processing > Replication and repair

Genes:
LSCM1_03370 (92513426): flap endonuclease-1 [K04799; EC 3.1.-.-]
LSCM1_03539 (92513589): double-strand break repair protein MRE11 [K10865]
LSCM1_03065 (92513129): DNA repair protein RAD50 [K10866; EC 3.6.-.-]
LSCM1_04401 (92514422): ATP-dependent DNA helicase 2 subunit 1 [K10884]
LSCM1_03653 (92513698): ATP-dependent DNA helicase 2 subunit 2 [K10885]
